Carubv10002800m.g targets
Capsella rubella, PlantRegMap

Method: promoter motif matches that lie in conserved elements or pass the FunTFBS conservation filter

Targets with a functional binding site (FunTFBS) (108):
Carubv10000556m.g, Carubv10001149m.g, Carubv10001163m.g, Carubv10001191m.g, Carubv10001236m.g, Carubv10001593m.g, Carubv10001799m.g, Carubv10002023m.g, Carubv10002159m.g, Carubv10002330m.g, Carubv10002715m.g, Carubv10002779m.g, Carubv10002938m.g, Carubv10002977m.g, Carubv10003383m.g, Carubv10003445m.g, Carubv10003733m.g, Carubv10004019m.g, Carubv10004437m.g, Carubv10004448m.g, Carubv10004552m.g, Carubv10005051m.g, Carubv10005140m.g, Carubv10005200m.g, Carubv10005361m.g,
Carubv10005464m.g, Carubv10006328m.g, Carubv10006583m.g, Carubv10006658m.g, Carubv10006832m.g, Carubv10006922m.g, Carubv10007504m.g, Carubv10007717m.g, Carubv10007907m.g, Carubv10008101m.g, Carubv10008275m.g, Carubv10008333m.g, Carubv10008501m.g, Carubv10009341m.g, Carubv10009370m.g, Carubv10010152m.g, Carubv10010977m.g, Carubv10011044m.g, Carubv10011224m.g, Carubv10011256m.g, Carubv10011975m.g, Carubv10011999m.g, Carubv10012082m.g, Carubv10012127m.g, Carubv10012282m.g,
Carubv10012620m.g, Carubv10013274m.g, Carubv10013347m.g, Carubv10013661m.g, Carubv10014000m.g, Carubv10014330m.g, Carubv10014783m.g, Carubv10014837m.g, Carubv10014900m.g, Carubv10014913m.g, Carubv10015334m.g, Carubv10015409m.g, Carubv10015812m.g, Carubv10016387m.g, Carubv10016647m.g, Carubv10016691m.g, Carubv10017348m.g, Carubv10017909m.g, Carubv10018580m.g, Carubv10018736m.g, Carubv10018758m.g, Carubv10019115m.g, Carubv10019171m.g, Carubv10019690m.g, Carubv10020091m.g,
Carubv10020700m.g, Carubv10021149m.g, Carubv10021194m.g, Carubv10021452m.g, Carubv10021480m.g, Carubv10021706m.g, Carubv10021712m.g, Carubv10021875m.g, Carubv10022221m.g, Carubv10022308m.g, Carubv10022452m.g, Carubv10022707m.g, Carubv10023273m.g, Carubv10023584m.g, Carubv10023780m.g, Carubv10023864m.g, Carubv10023936m.g, Carubv10024379m.g, Carubv10024423m.g, Carubv10024466m.g, Carubv10024499m.g, Carubv10024573m.g, Carubv10025212m.g, Carubv10025503m.g, Carubv10025976m.g,
Carubv10026073m.g, Carubv10026219m.g, Carubv10026319m.g, Carubv10026710m.g, Carubv10026928m.g, Carubv10027635m.g, Carubv10027706m.g, Carubv10027868m.g

Targets with a motif in a conserved element (482):
Carubv10015711m.g Carubv10006365m.g Carubv10014043m.g Carubv10004326m.g Carubv10021098m.g Carubv10003385m.g Carubv10014664m.g Carubv10016558m.g Carubv10026724m.g Carubv10003625m.g Carubv10003162m.g Carubv10020985m.g Carubv10000141m.g Carubv10018671m.g Carubv10016611m.g Carubv10017300m.g Carubv10014412m.g Carubv10015088m.g Carubv10024164m.g Carubv10002646m.g Carubv10022312m.g Carubv10014598m.g Carubv10013270m.g Carubv10028071m.g Carubv10028662m.g
Carubv10016213m.g Carubv10005153m.g Carubv10020733m.g Carubv10010280m.g Carubv10028616m.g Carubv10016016m.g Carubv10018924m.g Carubv10014452m.g Carubv10011419m.g Carubv10025313m.g Carubv10011738m.g Carubv10001247m.g Carubv10020029m.g Carubv10005399m.g Carubv10025801m.g Carubv10023285m.g Carubv10002138m.g Carubv10023640m.g Carubv10001229m.g Carubv10026256m.g Carubv10008677m.g Carubv10027252m.g Carubv10017829m.g Carubv10004468m.g Carubv10011826m.g
Carubv10012857m.g Carubv10024483m.g Carubv10007408m.g Carubv10026327m.g Carubv10025262m.g Carubv10023845m.g Carubv10008640m.g Carubv10014256m.g Carubv10013173m.g Carubv10007256m.g Carubv10003227m.g Carubv10026076m.g Carubv10004839m.g Carubv10012564m.g Carubv10013123m.g Carubv10020713m.g Carubv10012891m.g Carubv10014609m.g Carubv10015819m.g Carubv10022612m.g Carubv10003567m.g Carubv10008965m.g Carubv10018149m.g Carubv10020743m.g Carubv10019986m.g
Carubv10005841m.g Carubv10014604m.g Carubv10019712m.g Carubv10023788m.g Carubv10017977m.g Carubv10019799m.g Carubv10005920m.g Carubv10004426m.g Carubv10015198m.g Carubv10027878m.g Carubv10018972m.g Carubv10021643m.g Carubv10000231m.g Carubv10014107m.g Carubv10016269m.g Carubv10008457m.g Carubv10000012m.g Carubv10007513m.g Carubv10001749m.g Carubv10011147m.g Carubv10011522m.g Carubv10007322m.g Carubv10022903m.g Carubv10027096m.g Carubv10013371m.g
Carubv10008247m.g Carubv10026930m.g Carubv10021292m.g Carubv10026094m.g Carubv10005680m.g Carubv10027087m.g Carubv10026372m.g Carubv10010160m.g Carubv10013471m.g Carubv10016956m.g Carubv10024254m.g Carubv10003395m.g Carubv10018004m.g Carubv10025309m.g Carubv10011602m.g Carubv10026770m.g Carubv10020269m.g Carubv10022791m.g Carubv10020507m.g Carubv10024302m.g Carubv10008617m.g Carubv10026543m.g Carubv10022781m.g Carubv10024076m.g Carubv10014155m.g
Carubv10015969m.g Carubv10015752m.g Carubv10026116m.g Carubv10016843m.g Carubv10016322m.g Carubv10012801m.g Carubv10018166m.g Carubv10006934m.g Carubv10028644m.g Carubv10016654m.g Carubv10012122m.g Carubv10026269m.g Carubv10014280m.g Carubv10000940m.g Carubv10000165m.g Carubv10015381m.g Carubv10014920m.g Carubv10015292m.g Carubv10025156m.g Carubv10026867m.g Carubv10007089m.g Carubv10003586m.g Carubv10018546m.g Carubv10005058m.g Carubv10007593m.g
Carubv10028649m.g Carubv10002700m.g Carubv10027041m.g Carubv10017688m.g Carubv10013121m.g Carubv10012598m.g Carubv10006414m.g Carubv10028272m.g Carubv10000923m.g Carubv10008861m.g Carubv10027304m.g Carubv10027742m.g Carubv10009472m.g Carubv10017573m.g Carubv10007145m.g Carubv10009992m.g Carubv10028256m.g Carubv10007615m.g Carubv10025986m.g Carubv10025880m.g Carubv10023339m.g Carubv10012456m.g Carubv10013260m.g Carubv10002855m.g Carubv10011417m.g
Carubv10016307m.g Carubv10014751m.g Carubv10006709m.g Carubv10008682m.g Carubv10027029m.g Carubv10004831m.g Carubv10016173m.g Carubv10005533m.g Carubv10024818m.g Carubv10015636m.g Carubv10002751m.g Carubv10011729m.g Carubv10024778m.g Carubv10002972m.g Carubv10002415m.g Carubv10009657m.g Carubv10008844m.g Carubv10014006m.g Carubv10002420m.g Carubv10028450m.g Carubv10000393m.g Carubv10014550m.g Carubv10025857m.g Carubv10024874m.g Carubv10019635m.g
Carubv10024277m.g Carubv10020830m.g Carubv10027891m.g Carubv10009158m.g Carubv10013651m.g Carubv10001521m.g Carubv10010266m.g Carubv10017227m.g Carubv10022326m.g Carubv10025059m.g Carubv10012728m.g Carubv10021423m.g Carubv10019758m.g Carubv10028203m.g Carubv10018224m.g Carubv10002230m.g Carubv10009227m.g Carubv10012150m.g Carubv10009029m.g Carubv10001967m.g Carubv10008631m.g Carubv10000607m.g Carubv10015362m.g Carubv10017283m.g Carubv10009848m.g
Carubv10024348m.g Carubv10011870m.g Carubv10005060m.g Carubv10010220m.g Carubv10014017m.g Carubv10015115m.g Carubv10015745m.g Carubv10016002m.g Carubv10018975m.g Carubv10010118m.g Carubv10007050m.g Carubv10024537m.g Carubv10017132m.g Carubv10024761m.g Carubv10004214m.g Carubv10022526m.g Carubv10021374m.g Carubv10025823m.g Carubv10025629m.g Carubv10017325m.g Carubv10017187m.g Carubv10009680m.g Carubv10006639m.g Carubv10000087m.g Carubv10016753m.g
Carubv10010045m.g Carubv10011834m.g Carubv10027624m.g Carubv10014987m.g Carubv10007713m.g Carubv10010099m.g Carubv10010608m.g Carubv10004237m.g Carubv10018990m.g Carubv10020024m.g Carubv10025771m.g Carubv10015106m.g Carubv10007130m.g Carubv10008246m.g Carubv10005838m.g Carubv10028107m.g Carubv10020623m.g Carubv10016097m.g Carubv10013986m.g Carubv10000173m.g Carubv10019467m.g Carubv10009810m.g Carubv10025730m.g Carubv10027869m.g Carubv10012319m.g
Carubv10012179m.g Carubv10025802m.g Carubv10026853m.g Carubv10011884m.g Carubv10000080m.g Carubv10017881m.g Carubv10014186m.g Carubv10003178m.g Carubv10013035m.g Carubv10023624m.g Carubv10023206m.g Carubv10017228m.g Carubv10010716m.g Carubv10005208m.g Carubv10012901m.g Carubv10007186m.g Carubv10016984m.g Carubv10011336m.g Carubv10023658m.g Carubv10002860m.g Carubv10015899m.g Carubv10009947m.g Carubv10027126m.g Carubv10009740m.g Carubv10001124m.g
Carubv10026582m.g Carubv10008020m.g Carubv10011112m.g Carubv10015786m.g Carubv10011605m.g Carubv10017723m.g Carubv10002063m.g Carubv10005262m.g Carubv10004926m.g Carubv10011025m.g Carubv10014940m.g Carubv10023022m.g Carubv10021918m.g Carubv10010712m.g Carubv10018381m.g Carubv10014843m.g Carubv10015983m.g Carubv10003710m.g Carubv10006970m.g Carubv10002142m.g Carubv10024189m.g Carubv10007315m.g Carubv10014806m.g Carubv10025217m.g Carubv10017430m.g
Carubv10017339m.g Carubv10028484m.g Carubv10017998m.g Carubv10026832m.g Carubv10022499m.g Carubv10016242m.g Carubv10014790m.g Carubv10015134m.g Carubv10023112m.g Carubv10025761m.g Carubv10013874m.g Carubv10017997m.g Carubv10018341m.g Carubv10015534m.g Carubv10024325m.g Carubv10013675m.g Carubv10017003m.g Carubv10023406m.g Carubv10028367m.g Carubv10026460m.g Carubv10026405m.g Carubv10014313m.g Carubv10008694m.g Carubv10003547m.g Carubv10003475m.g
Carubv10021612m.g Carubv10021942m.g Carubv10016853m.g Carubv10004230m.g Carubv10010993m.g Carubv10018111m.g Carubv10002279m.g Carubv10020765m.g Carubv10028031m.g Carubv10011976m.g Carubv10023475m.g Carubv10027842m.g Carubv10007449m.g Carubv10007227m.g Carubv10014365m.g Carubv10014146m.g Carubv10012380m.g Carubv10011093m.g Carubv10000905m.g Carubv10002809m.g Carubv10026506m.g Carubv10003659m.g Carubv10010978m.g Carubv10026061m.g Carubv10003596m.g
Carubv10001897m.g Carubv10007522m.g Carubv10016933m.g Carubv10023130m.g Carubv10004382m.g Carubv10018280m.g Carubv10011086m.g Carubv10025584m.g Carubv10026349m.g Carubv10028172m.g Carubv10024708m.g Carubv10000314m.g Carubv10007879m.g Carubv10004572m.g Carubv10012604m.g Carubv10018985m.g Carubv10024687m.g Carubv10009216m.g Carubv10020798m.g Carubv10000784m.g Carubv10002549m.g Carubv10004327m.g Carubv10000997m.g Carubv10012031m.g Carubv10003438m.g
Carubv10012383m.g Carubv10018698m.g Carubv10005476m.g Carubv10023655m.g Carubv10019513m.g Carubv10016826m.g Carubv10010112m.g Carubv10014328m.g Carubv10025258m.g Carubv10025091m.g Carubv10014709m.g Carubv10028105m.g Carubv10013069m.g Carubv10022682m.g Carubv10001492m.g Carubv10001665m.g Carubv10012664m.g Carubv10004139m.g Carubv10015873m.g Carubv10018784m.g Carubv10009383m.g Carubv10010526m.g Carubv10027942m.g Carubv10020181m.g Carubv10011279m.g
Carubv10016869m.g Carubv10013415m.g Carubv10008753m.g Carubv10017941m.g Carubv10022503m.g Carubv10025928m.g Carubv10010739m.g Carubv10011595m.g Carubv10024162m.g Carubv10016453m.g Carubv10010633m.g Carubv10008231m.g Carubv10016209m.g Carubv10009246m.g Carubv10007293m.g Carubv10023987m.g Carubv10022281m.g Carubv10006531m.g Carubv10024630m.g Carubv10025848m.g Carubv10008192m.g Carubv10002807m.g Carubv10005538m.g Carubv10024250m.g Carubv10019969m.g
Carubv10006552m.g Carubv10019868m.g Carubv10006023m.g Carubv10012837m.g Carubv10018544m.g Carubv10025602m.g Carubv10008078m.g Carubv10025611m.g Carubv10008871m.g Carubv10004845m.g Carubv10007232m.g Carubv10014354m.g Carubv10028189m.g Carubv10016674m.g Carubv10001345m.g Carubv10023099m.g Carubv10020050m.g Carubv10027640m.g Carubv10000762m.g Carubv10007905m.g Carubv10016294m.g Carubv10000551m.g Carubv10014193m.g Carubv10001448m.g Carubv10007274m.g
Carubv10021603m.g Carubv10023125m.g Carubv10008864m.g Carubv10011782m.g Carubv10009468m.g Carubv10009813m.g Carubv10014210m.g
